Organism: Beta vulgaris
Source: MapMan bin assignment (PLAZA 5.0)

Genes assigned to this bin (2):
- EL10Ac1g02199
- EL10Ac9g22883

MapMan bin: Cellular respiration > tricarboxylic acid cycle > succinate dehydrogenase complex > components > membrane-anchor component SDH4
Identifier: 2.3.6.1.4
Parent bin: Cellular respiration > tricarboxylic acid cycle > succinate dehydrogenase complex > components
